EMBL GEMs Halotalea alkalilenta IHB B 13600: Reactions with no subsystem
Organism: Halotalea alkalilenta IHB B 13600
16 reactions and 10 genes.

1. CYSS2, EC 2.5.1.47
   O-Acetyl-L-serine + Thiosulfate => Acetate + S-Sulfo-L-cysteine  (cytosol)
   Genes: WP_064122898.1

2. 3 hydroxyacyl CoA dehydratase  3 hydroxydodecanoyl CoA
   (S)-3-Hydroxydodecanoyl-CoA <=> H2O + Trans Dodec 2 enoyl CoA  (cytosol)

3. Glutaredoxin reductase, EC 1.8.4.2
   Glutaredoxin (oxidized) + 2 Reduced glutathione => Glutaredoxin (reduced) + Oxidized glutathione  (cytosol)
   Genes: WP_027350817.1 or WP_064121357.1

4. Glutathione peroxidase
   Oxidized glutathione + 2 H2O <=> 2 Reduced glutathione + Hydrogen peroxide  (extracellular space)
   Genes: WP_064123839.1

5. 3 hydroxyacyl CoA dehydrogenase  acetoacetyl CoA
   Acetoacetyl-CoA + H+ + NADH <=> NAD+ + S 3 Hydroxybutyryl CoA  (cytosol)
   Genes: WP_064123162.1 or WP_064123970.1

6. 3 hydroxyacyl CoA dehydratase  3 hydroxybutanoyl CoA
   S 3 Hydroxybutyryl CoA <=> Crotonoyl-CoA + H2O  (cytosol)

7. 3-ketoacyl-CoA thiolase, EC 2.3.1.9
   3-Oxohexanoyl-CoA + CoA => Acetyl-CoA + Butanoyl-CoA  (cytosol)
   Genes: WP_064121934.1

8. Hydroxymethylglutaryl CoA synthase (ir), EC 2.3.3.10
   Acetoacetyl-CoA + Acetyl-CoA + H2O => CoA + H+ + Hydroxymethylglutaryl CoA  (cytosol)
   Genes: WP_064123938.1

9. Hydroxymethylglutaryl CoA reductase (ir), EC 1.1.1.34
   2 H+ + 2 NADPH + Hydroxymethylglutaryl CoA => CoA + 2 NADP+ + R Mevalonate  (cytosol)
   Genes: WP_064123939.1

10. 3-ketoacyl-CoA thiolase, EC 2.3.1.9
   3-Oxooctanoyl-CoA + CoA => Acetyl-CoA + Hexanoyl-CoA (n-C6:0CoA)  (cytosol)
   Genes: WP_064121934.1

11. 3-ketoacyl-CoA thiolase, EC 2.3.1.9
   3-Oxodecanoyl-CoA + CoA => Acetyl-CoA + Octanoyl-CoA (n-C8:0CoA)  (cytosol)
   Genes: WP_064121934.1

12. 3-ketoacyl-CoA thiolase, EC 2.3.1.9
   3-Oxododecanoyl-CoA + CoA => Acetyl-CoA + Decanoyl-CoA (n-C10:0CoA)  (cytosol)
   Genes: WP_064121934.1

13. 3-ketoacyl-CoA thiolase, EC 2.3.1.9
   3-Oxotetradecanoyl-CoA + CoA => Acetyl-CoA + Dodecanoyl-CoA (n-C12:0CoA)  (cytosol)
   Genes: WP_064121934.1

14. 3-ketoacyl-CoA thiolase, EC 2.3.1.9
   3-Oxohexadecanoyl-CoA + CoA => Acetyl-CoA + Tetradecanoyl-CoA (n-C14:0CoA)  (cytosol)
   Genes: WP_064121934.1

15. Succinyldiaminopimelate transaminase, EC 2.6.1.17
   L-Glutamate + N-Succinyl-2-L-amino-6-oxoheptanedioate => 2-Oxoglutarate + N-Succinyl-LL-2,6-diaminoheptanedioate  (cytosol)
   Genes: WP_064123888.1

16. Biomass reaction
   0.000215957 10-Formyltetrahydrofolate + 0.497466 L-Alanine + 0.000215957 S-Adenosyl-L-methionine + 0.286451 L-Arginine + 0.233442 L-Asparagine + 0.233442 L-Aspartate + 52.4155 ATP + 0.00504062 Calcium + 0.00504062 Chloride + 0.000557809 CoA + 9.68419e-05 Co2+ + 0.129292 CTP + 0.000686609 Cu2+ + 0.0886878 L-Cysteine + 0.0253397 DATP + 0.0261638 DCTP + 0.0261638 DGTP + 0.0253397 DTTP + 0.000215957 FAD + 0.00650293 Fe2+ + 0.00756142 Fe3+ + 0.254849 L-Glutamine + 0.254849 L-Glutamate + 0.59329 Glycine + 0.208303 GTP + 47.0666 H2O + 0.0917461 L-Histidine + 0.281354 L-Isoleucine + 0.189029 Potassium + 0.436303 L-Leucine + 0.332324 L-Lysine + 0.148832 L-Methionine + 0.00840103 Magnesium + 0.000215957 5,10-Methylenetetrahydrofolate + 0.000669178 Mn2+ + 9.68419e-05 Menaquinol 8 + 0.00177318 NAD+ + 0.000432883 NADP+ + 0.179414 L-Phenylalanine + 0.214074 L-Proline + 0.000215957 Pyridoxal 5'-phosphate + 0.000215957 Riboflavin + 0.208977 L-Serine + 0.004201 Sulfate + 0.000215957 5,6,7,8-Tetrahydrofolate + 0.000215957 Thiamine diphosphate + 0.245675 L-Threonine + 0.0550478 L-Tryptophan + 0.133541 L-Tyrosine + 0.0968419 Undecaprenyl-diphospho-N-acetylmuramoyl-(N-acetylglucosamine)-L-ala-D-glu-meso-2,6-diaminopimeloyl-D-ala-D-ala + 0.139553 UTP + 0.409798 L-Valine + 0.000330231 Zinc => 52.2462 ADP + 52.2462 H+ + 52.242 Phosphate + 0.749462 Diphosphate  (cytosol)

Genes: WP_064122898.1, WP_027350817.1, WP_064121357.1, WP_064123839.1, WP_064123162.1, WP_064123970.1, WP_064123939.1, WP_064123938.1, WP_064121934.1, WP_064123888.1